Pathway: Fructose and mannose metabolism - Oreochromis aureus (blue tilapia)
KEGG pathway oau00051
Organism: Oreochromis aureus (blue tilapia) (Eukaryotes > Animals > Fishes > other Teleostei)
Genes are placed on KEGG's reference pathway by orthology. The organism may not use every step.
Class: Metabolism > Carbohydrate metabolism

## GDP-Man biosynthesis, Man => GDP-Man (module M01015, complete in this genome)
1) D-Mannose => D-Mannose 6-phosphate. ATP + D-Mannose <=> ADP + D-Mannose 6-phosphate (R01326, EC 2.7.1.1). Catalysed by hexokinase: 116318811, 116318812, hk2 (116322656), 116328487.
2) D-Mannose 6-phosphate <=> D-Mannose 1-phosphate (R01818, EC 5.4.2.8). Catalysed by phosphomannomutase: pmm2 (116324736), pmm1 (116327827).
3) D-Mannose 1-phosphate => GDP-mannose. GTP + D-Mannose 1-phosphate <=> Diphosphate + GDP-mannose (R00885, EC 2.7.7.13). Catalysed by mannose-1-phosphate guanylyltransferase: gmppaa (116316551), gmppb (116334252).

## GDP-L-Fuc biosynthesis, GDP-Man => GDP-L-Fuc (module M01016, complete in this genome)
1) GDP-mannose => GDP-4-dehydro-6-deoxy-D-mannose. GDP-mannose <=> GDP-4-dehydro-6-deoxy-D-mannose + H2O (R00888, EC 4.2.1.47). Catalysed by GDPmannose 4,6-dehydratase: gmds (116314428).
2) GDP-4-dehydro-6-deoxy-D-mannose => GDP-L-fucose. GDP-L-fucose + NADP+ <=> GDP-4-dehydro-6-deoxy-D-mannose + NADPH + H+ (R05692, EC 1.1.1.271). Catalysed by GDP-L-fucose synthase: 116330452.

## Further reactions
  D-Fructose 6-phosphate <=> D-Mannose 6-phosphate. D-Mannose 6-phosphate <=> D-Fructose 6-phosphate (R00772, EC 5.3.1.8). Catalysed by mannose-6-phosphate isomerase: mpi (116313943).
  D-Fructose => D-Fructose 6-phosphate. ATP + D-Fructose <=> ADP + D-Fructose 6-phosphate (R00760, EC 2.7.1.1). Catalysed by hexokinase: 116318811, 116318812, hk2, 116328487.
  D-Fructose 6-phosphate => D-Fructose 1,6-bisphosphate. ATP + D-Fructose 6-phosphate <=> ADP + D-Fructose 1,6-bisphosphate (R00756, EC 2.7.1.11). Catalysed by 6-phosphofructokinase 1: pfkpa (116311290), pfkmb (116320387), pfkma (116325823), 116331632, pfkla (116335373).
  D-Fructose 1,6-bisphosphate => D-Fructose 6-phosphate. D-Fructose 1,6-bisphosphate + H2O <=> D-Fructose 6-phosphate + Orthophosphate (R00762, EC 3.1.3.11). Catalysed by fructose-1,6-bisphosphatase I: fbp1b (116316169), fbp2 (116333341), 116333345.
  D-Fructose 1,6-bisphosphate <=> D-Glyceraldehyde 3-phosphate. D-Fructose 1,6-bisphosphate <=> Glycerone phosphate + D-Glyceraldehyde 3-phosphate (R01068, EC 4.1.2.13). Catalysed by fructose-bisphosphate aldolase, class I: aldocb (116313615), aldoca (116313880), aldob (116324098), aldoab (116327627).
  D-Glyceraldehyde 3-phosphate <=> Glycerone phosphate (R01015, EC 5.3.1.1). Catalysed by triosephosphate isomerase (TIM): 116311886, 116323807, 116323808.
  beta-D-Fructose 2,6-bisphosphate => D-Fructose 6-phosphate. beta-D-Fructose 2,6-bisphosphate + H2O <=> D-Fructose 6-phosphate + Orthophosphate (R00763, EC 3.1.3.46). Catalysed by 6-phosphofructo-2-kinase / fructose-2,6-biphosphatase 3: pfkfb3 (116330947); fructose-2,6-bisphosphatase: tigarb (116334836), tigara (116336282); 6-phosphofructo-2-kinase / fructose-2,6-biphosphatase 1: si:dkey-96f10.1 (116311860), 116322004; 6-phosphofructo-2-kinase / fructose-2,6-biphosphatase 2: 116310926, pfkfb2b (116320283); 6-phosphofructo-2-kinase / fructose-2,6-biphosphatase 4: 116327102, pfkfb4b (116333894).
  D-Fructose => D-Fructose 1-phosphate. ATP + D-Fructose <=> ADP + D-Fructose 1-phosphate (R00866, EC 2.7.1.3). Catalysed by ketohexokinase: khk (116316674).
  D-Fructose 1-phosphate <=> Glycerone phosphate + D-Glyceraldehyde (R02568, EC 4.1.2.13). Catalysed by fructose-bisphosphate aldolase, class I: aldocb, aldoca, aldob, aldoab.
  D-Glyceraldehyde => D-Glyceraldehyde 3-phosphate. ATP + D-Glyceraldehyde <=> ADP + D-Glyceraldehyde 3-phosphate (R01059, EC 2.7.1.28). Catalysed by triose/dihydroxyacetone kinase / FAD-AMP lyase (cyclizing): tkfc (116323404).
  beta-D-Fructose 2,6-bisphosphate => beta-D-Fructose 6-phosphate. beta-D-Fructose 2,6-bisphosphate + H2O <=> beta-D-Fructose 6-phosphate + Orthophosphate (R02731, EC 3.1.3.46). Catalysed by 6-phosphofructo-2-kinase / fructose-2,6-biphosphatase 3: pfkfb3; fructose-2,6-bisphosphatase: tigarb, tigara.
  D-Sorbitol <=> D-Fructose. D-Sorbitol + NAD+ <=> D-Fructose + NADH + H+ (R00875, EC 1.1.1.14). Catalysed by L-iditol 2-dehydrogenase: sord (116327198).
  D-Sorbitol <=> alpha-D-Glucose. D-Sorbitol + NADP+ <=> alpha-D-Glucose + NADPH + H+ (R01787, EC 1.1.1.21). Catalysed by aldehyde reductase: 116328721, 116328727.
  alpha-D-Glucose <=> D-Fructose (R00878, EC 5.3.1.5). Catalysed by xylose isomerase: 116320641.
  L-Fucose => L-Fucose 1-phosphate. ATP + L-Fucose <=> ADP + L-Fucose 1-phosphate (R03161, EC 2.7.1.52). Catalysed by fucokinase: 116327755.
  L-Fucose 1-phosphate <=> GDP-L-fucose. GTP + L-Fucose 1-phosphate <=> Diphosphate + GDP-L-fucose (R01951, EC 2.7.7.30). Catalysed by fucose-1-phosphate guanylyltransferase: fpgt (116333311).
  L-Fucose => L-Fucono-1,5-lactone. L-Fucose + NAD+ <=> L-Fucono-1,5-lactone + NADH + H+ (R08926, EC 1.1.1.122). Catalysed by D-threo-aldose 1-dehydrogenase: hsd17b14 (116329087).
  L-Fuconate => 2-Dehydro-3-deoxy-L-fuconate. L-Fuconate <=> 2-Dehydro-3-deoxy-L-fuconate + H2O (R03688, EC 4.2.1.68). Catalysed by L-fuconate dehydratase: enosf1 (116329285).
  alpha-L-Fucopyranose <=> beta-L-Fucopyranose (R10764, EC 5.1.3.29). Catalysed by L-fucose mutarotase: fuom (116322781).

## Modules complete in this genome
  GDP-L-Fuc biosynthesis, GDP-Man => GDP-L-Fuc (M01016)
  GDP-Man biosynthesis, Man => GDP-Man (M01015)
  GDP-Man biosynthesis, Fru-6P => GDP-Man (M01000)
